ornithine biosynthesis

Organism: Solanum lycopersicum
Source: LycoCyc Gramene table (computationally predicted pathway/genome database)

Reaction steps:
1. acetyl-CoA + L-glutamate => N-acetyl-L-glutamate + coenzyme A + H+ (EC 2.3.1.1; N-ACETYLTRANSFER-RXN)
   enzyme: amino-acid N-acetyltransferase, encoded by SGN-U565025, SGN-U565023, SGN-U565024
2. N-acetyl-L-glutamate + ATP => N-acetylglutamyl-phosphate + ADP (EC 2.7.2.8; ACETYLGLUTKIN-RXN)
   enzyme: acetylglutamate kinase, encoded by SGN-U575423
3. H+ + N-acetylglutamyl-phosphate + NADPH => N-acetyl-L-glutamate 5-semialdehyde + NADP+ + phosphate (EC 1.2.1.38; N-ACETYLGLUTPREDUCT-RXN)
   enzyme: Probable N-acetyl-gamma-glutamyl-phosphate reductase, chloroplastic, encoded by SGN-U562906, SGN-U584432
4. L-glutamate + N-acetyl-L-glutamate 5-semialdehyde <=> N-acetyl-L-ornithine + 2-oxoglutarate (EC 2.6.1.11; ACETYLORNTRANSAM-RXN)
   enzyme: acetylornithine transaminase, encoded by SGN-U572036
5. N-acetyl-L-ornithine + H2O => L-ornithine + acetate (EC 3.5.1.16; ACETYLORNDEACET-RXN)
   enzyme: Acetylornithine deacetylase, encoded by SGN-U591649, SGN-U581416, SGN-U564875, SGN-U590387, SGN-U579769

Genes (12): SGN-U565025, SGN-U565023, SGN-U565024, SGN-U575423, SGN-U562906, SGN-U584432, SGN-U572036, SGN-U591649, SGN-U581416, SGN-U564875, SGN-U590387, SGN-U579769

Identifier: GLUTORN-PWY
Pathway class: L-Ornithine Biosynthesis
Part of: arginine biosynthesis I
Evidence in the reference record: experimental

Summary (from the reference record of this pathway):
The non-protein amino acid ornithine is an important precursor involved in the biosynthesis of several compounds including arginine and proline, and polyamines. In plants ornithine is believed to be synthesized from glutamate via acetylated intermediates [PMID 16122935]. Two alternative routes have been proposed, the liner pathway (depicted here), and the cyclic pathway (arginine biosynthesis II (acetyl cycle)). In the linear pathway, acetylornithine deacetylase (NAOD) is required for releasing ornithine from acetylornithine in the last step. NAOD activity has not been reported in plants however putative acetylornithine deacetlyase coding genes exist in plants [PMID 16122935].
